D-ribose degradation in Streptomyces toyocaensis

Class: Carbohydrate metabolism. Proteins placed by automatic annotation (unreviewed entries).

Sub-pathway: D-ribose 5-phosphate from beta-D-ribopyranose
Step 1 of 2: D-ribose pyranase (EC 5.4.99.62). Genes: rbsD (BU52_18570, A0A081XQI4)
  beta-D-ribopyranose = beta-D-ribofuranose [RHEA:25432]
Step 2 of 2: ribokinase (EC 2.7.1.15). Genes: rbsK (BU52_18565, A0A081XQI3)
  D-ribose + ATP = D-ribose 5-phosphate + ADP + H(+) [RHEA:13697]
